Nitrogen metabolism - Pyrolobus fumarii
KEGG pathway pfm00910
Organism: Pyrolobus fumarii (Prokaryotes > Archaea > Thermoproteota > Pyrolobus)
The steps and any description are KEGG's general ones. This genome's genes are matched to them by orthology.
Class: Metabolism > Energy metabolism

The biological process of the nitrogen cycle is a complex interplay among many microorganisms catalyzing different reactions, where nitrogen is found in various oxidation states ranging from +5 in nitrate to -3 in ammonia. The core nitrogen cycle involves four reduction pathways and two oxidation pathways. Nitrogen fixation is the process of reducing atmospheric molecular nitrogen to ammonia, a biologically useful reduced form incorporated into amino acids and other vital compounds. The ability of fixing atmospheric nitrogen by the nitrogenase enzyme complex is present in restricted prokaryotes (diazotrophs). The other reduction pathways are assimilatory nitrate reduction and dissimilatory nitrate reduction both for conversion to ammonia, and denitrification. Denitrification is a respiration in which nitrate or nitrite is reduced as a terminal electron acceptor under low oxygen or anoxic conditions, producing gaseous nitrogen compounds (N2, NO and N2O) to the atmosphere. The two oxidation pathways are nitrification and anaerobic ammonium oxidation (anammox). Nitrification is the oxidation of ammonia (NH3) with oxygen into nitrite followed by the oxidation of nitrite into nitrate. The first step is performed by ammonia-oxidizing microorganisms (e.g., Nitrosomonas and Nitrosococcus) and the second step by nitrite-oxidizing microorganisms (e.g., Nitrobacter). Anammox is a biochemical process of oxidizing ammonium (NH4+) into dinitrogen gas (N2) using nitrite as an electron acceptor. It occurs in the anammoxosome, a membrane bound compartment inside the cytoplasm, of anammox bacteria (e.g., Planctomycetes).

## Reactions
- Hydroxylamine => Nitrite. Hydroxylamine + H2O + 4 Ferricytochrome c <=> Nitrite + 4 Ferrocytochrome c + 5 H+ (R10164, EC 1.7.2.6). Catalysed by hydroxylamine dehydrogenase: Pyrfu_1339.
- Ammonia => L-Glutamine. ATP + L-Glutamate + Ammonia <=> ADP + Orthophosphate + L-Glutamine (R00253, EC 6.3.1.2). Catalysed by glutamine synthetase: Pyrfu_1546.
- L-Glutamate <=> Ammonia. L-Glutamate + NADP+ + H2O <=> 2-Oxoglutarate + Ammonia + NADPH + H+ (R00248, EC 1.4.1.13). Catalysed by glutamate synthase (NADPH) small chain: Pyrfu_0077.
- L-Glutamine => L-Glutamate. 2 L-Glutamate + NADP+ <=> L-Glutamine + 2-Oxoglutarate + NADPH + H+ (R00114, EC 1.4.1.13). Catalysed by glutamate synthase (NADPH) small chain: Pyrfu_0077.
- Hydroxylamine => Ammonia. Ammonia + NAD+ + H2O <=> Hydroxylamine + NADH + H+ (R00143, EC 1.7.99.1). Catalysed by hydroxylamine reductase: Pyrfu_0672.

## Compounds on the reference map, across all species
Oxygen; CO2; Ammonia; L-Glutamate; Formate; L-Glutamine; Nitrite; Carbamoyl phosphate; Hydroxylamine; Nitrate; HCO3-; Formamide; Nitric oxide; Nitrogen; Nitrile; Nitrous oxide; Cyanate; Carbamate; Hydrazine; Nitroalkane

## Related pathways
- Arginine biosynthesis; Alanine, aspartate and glutamate metabolism; Cyanoamino acid metabolism; Glyoxylate and dicarboxylate metabolism; Methane metabolism; Other carbon fixation pathways
